Molybdopterin biosynthesis in Virgisporangium ochraceum

Class: Cofactor biosynthesis. Proteins placed by automatic annotation (unreviewed entries).

Member: molybdopterin molybdotransferase (EC 2.10.1.1). Genes: Voc01_010870 (A0A8J3ZRF8), Voc01_092600 (A0A8J4A3U3)
  adenylyl-molybdopterin + molybdate = Mo-molybdopterin + AMP + H(+) [RHEA:35047]
Member: GTP 3',8-cyclase (EC 4.1.99.22). Genes: moaA (Voc01_010710, A0A8J3ZKT3)
  GTP + AH2 + S-adenosyl-L-methionine = (8S)-3',8-cyclo-7,8-dihydroguanosine 5'-triphosphate + 5'-deoxyadenosine + L-methionine + A + H(+) [RHEA:49576]
Member: cyclic pyranopterin monophosphate synthase (EC 4.6.1.17). Genes: moaC (Voc01_010890, A0A8J3ZNI8)
  (8S)-3',8-cyclo-7,8-dihydroguanosine 5'-triphosphate = cyclic pyranopterin phosphate + diphosphate [RHEA:49580]
